A KEGG organism pathway
Organism: Vibrio owensii (Prokaryotes > Bacteria > other Gammaproteobacteria > Vibrio)
Projected from a reference pathway through KEGG orthologs, so not all of it need apply to this organism.

Interactions and regulation (reference wiring, genes placed by orthology)
  Key: -> activation, -| inhibition, => induced expression, =| repressed expression, --- binding, -+- dissociation, ..> indirect effect, -/- lost interaction, ... state change.
  A9237_25350 [ompF] -> beta-Lactam antibiotics
  beta-Lactam antibiotics -| A9237_09955 [mrcA]; A9237_04795 [mrdA]/A9237_11945 [mrdA]; A9237_06120 [ftsI]; the complex of A9237_02720 [acrB] group (A9237_02720 [acrB], A9237_03610 [acrB], A9237_07995 [acrB], A9237_19255 [acrB]) + A9237_02725 [acrA] group (A9237_02725 [acrA], A9237_03615 [acrA], A9237_07990 [acrA], A9237_16280 [acrA], A9237_19250 [acrA]) + A9237_06255 [tolC] group (A9237_06255 [tolC], A9237_14205 [tolC], A9237_16200 [tolC], A9237_19370 [tolC])
  beta-Lactam antibiotics -> A9237_12250 [ampG]; oppB group (oppB, oppD, A9237_01020 [oppA], A9237_13615 [oppA], A9237_26155 [oppA], A9237_01030 [oppC], A9237_13625 [oppC], A9237_17895 [oppF], A9237_01040 [oppF], A9237_13635 [oppF]) (indirect effect)
  oppB group -> A9237_05680 [nagZ] (indirect effect)
  A9237_12250 [ampG] -> A9237_05680 [nagZ] (indirect effect)
  A9237_11580 [ompU]/A9237_17915 [ompU] -> beta-Lactam antibiotics
  A9237_07985 [acrR] =| A9237_02725 [acrA] group; A9237_02720 [acrB] group
  A9237_23485 [blaCARB-17] -| beta-Lactam antibiotics

Genes
  A9237_25350: porin [K09476]
  A9237_11580: hypothetical protein [K08720]
  A9237_17915: hypothetical protein [K08720]
  A9237_12250: MFS transporter [K08218]
  A9237_05680: beta-N-acetylhexosaminidase [K01207; EC 3.2.1.52]
  A9237_01020: peptide ABC transporter substrate-binding protein [K15580]
  A9237_13615: oligopeptide ABC transporter substrate-binding protein OppA [K15580]
  A9237_26155: oligopeptide ABC transporter substrate-binding protein OppA [K15580]
  oppB (A9237_01025): oligopeptide transporter permease [K15581]
  oppB (A9237_13620): oligopeptide transporter permease [K15581]
  A9237_01030: peptide ABC transporter permease [K15582]
  A9237_13625: peptide ABC transporter permease [K15582]
  oppD (A9237_01035): ABC transporter ATP-binding protein [K15583]
  oppD (A9237_13630): oligopeptide ABC transporter ATP-binding protein OppD [K15583]
  A9237_17895: microcin C ABC transporter ATP-binding protein [K10823]
  A9237_01040: ABC transporter ATP-binding protein [K10823]
  A9237_13635: oligopeptide ABC transporter ATP-binding protein OppF [K10823]
  A9237_07985: TetR family transcriptional regulator [K18136]
  A9237_02725: efflux transporter periplasmic adaptor subunit [K03585]
  A9237_03615: MexH family multidrug efflux RND transporter periplasmic adaptor subunit [K03585]
  A9237_07990: efflux transporter periplasmic adaptor subunit [K03585]
  A9237_16280: efflux transporter periplasmic adaptor subunit [K03585]
  A9237_19250: MexE family multidrug efflux RND transporter periplasmic adaptor subunit [K03585]
  A9237_02720: multidrug efflux RND transporter permease subunit [K18138]
  A9237_03610: multidrug transporter AcrB [K18138]
  A9237_07995: transporter [K18138]
  A9237_19255: hydrophobe/amphiphile efflux-1 family RND transporter [K18138]
  A9237_06255: outer membrane channel protein TolC [K12340]
  A9237_14205: hypothetical protein [K12340]
  A9237_16200: hypothetical protein [K12340]
  A9237_19370: ABC transporter permease [K12340]
  A9237_09955: penicillin-sensitive transpeptidase [K05366; EC 2.4.99.28, 3.4.16.4]
  A9237_04795: penicillin-binding protein 2 [K05515; EC 3.4.16.4]
  A9237_11945: penicillin-binding protein 2 [K05515; EC 3.4.16.4]
  A9237_06120: peptidoglycan glycosyltransferase FtsI [K03587; EC 3.4.16.4]
  A9237_23485: CARB family carbenicillin-hydrolyzing class A beta-lactamase [K19217; EC 3.5.2.6]

Name of this pathway: beta-Lactam resistance - Vibrio owensii
KEGG pathway vow01501
Class: Human Diseases > Drug resistance: antimicrobial

The beta-lactam antibiotics are the most widely used group of antibiotics, which exert their effect by interfering with the structural crosslinking of peptidoglycans in bacterial cell walls. Over the past decades, a rapid increase in the number of beta-lactam-resistant clinical isolates is observed. Bacterial resistance to beta-lactam antibiotics can be achieved by any of the following strategies: producing inactivating enzymes called beta-lactamases, altering the beta-lactam targets of penicillin-binding proteins (PBPs), reducing transport of beta-lactams into the periplasmic space via changes in porins, and using the mechanisms for exclusion of beta-lactams by way of efflux pumps. Resistance may result from intrinsic properties of organisms, through gene mutations, and through plasmid- and transposon-specified genes.
